DUMP biosynthesis in Sphingobium terrigena

Class: Pyrimidine metabolism. Proteins placed by automatic annotation (unreviewed entries).

Sub-pathway: dUMP from dCTP (dUTP route)
Step 1 of 2: dCTP deaminase (EC 3.5.4.13). Genes: dcd (D0Z70_03075, A0A418YX73)
  dCTP + H2O + H(+) = dUTP + NH4(+) [RHEA:22680]
Step 2 of 2: dUTP diphosphatase (EC 3.6.1.23). Genes: dut (D0Z70_14600, A0A418YQF0)
  dUTP + H2O = dUMP + diphosphate + H(+) [RHEA:10248]
